Anthocyanin biosynthesis (pelargonidin 3-O-glucoside, cyanidin 3-O-glucoside)

Organism: Lolium perenne
Source: Plant Reactome R-LPR-1119440; GO: anthocyanin-containing compound biosynthetic process (GO:0009718)

Inferred computationally, by protein orthology, from the curated rice pathway; names of forms and residue numbers follow that pathway's proteins.

Parent pathway: Secondary metabolism

Steps (the source gives no order):

1. leucopelargonidin+alpha-ketoglutarate+O2->pelargonidin+succinate+CO2+H2O
leucopelargonidin + 2OG + O2 -> pelargonidin + SUCCA + CO2 + H2O
Takes place in: cytosol
Where:
  leucopelargonidin = cis-3,4-leucopelargonidin
  2OG = 2-oxoglutarate(2-)
  pelargonidin = pelargonidin chloride
  SUCCA = succinate(2-)

2. Leucocyanidin oxygenase
leucocyanidin + 2OG + O2 -> cyanidin + SUCCA + CO2 + H2O
Takes place in: cytosol
Enzyme or catalyst: LOC127311674, 2-oxoglutarate-dependent dioxygenase activity (EC 1.14.11)
Where:
  cyanidin = cyanidin cation

Members (1): LOC127311674